# External stimuli response > drought > stomatal closure signalling > calcium sensor (CAS)

Organism: Ananas comosus
Source: MapMan bin assignment (PLAZA 5.0)

Genes assigned to this bin (1):
- Aco003034

Identifier: 26.5.1.2
Parent bin: External stimuli response > drought > stomatal closure signalling
